L-leucine biosynthesis in Linderina pennispora

Class: Amino-acid biosynthesis. Proteins placed by automatic annotation (unreviewed entries).

Sub-pathway: L-leucine from 3-methyl-2-oxobutanoate
Step 3 of 4: 3-isopropylmalate dehydrogenase (EC 1.1.1.85). Genes: DL89DRAFT_267255 (A0A1Y1W9G2)
  (2R,3S)-3-isopropylmalate + NAD(+) = 4-methyl-2-oxopentanoate + CO2 + NADH [RHEA:32271]

Not placed at a step:
Other members. Genes: DL89DRAFT_275313 (A0A1Y1W613)
